One subsystem of Lelliottia_amnigena_S3_bc3__testmultiplegenomes_RAST_fbamodel_SEED_model (TheMEMOLab/SalmonMicrobialGenomeAtlas_SMGA), a genome-scale metabolic model of Lelliottia amnigena: 13 reactions and 14 genes.
The model file names no subsystems; reactions are grouped by the subsystem or pathway that their identifiers have in BiGG, VMH, KEGG or MetaCyc, so a group may be only a fragment of its pathway.

1. pyridoxine 5'-phosphate synthase, EC 2.6.99.2
   1-deoxy-D-xylulose5-phosphate + 3-Amino-2-oxopropyl phosphate → 2 H2O + Phosphate + H+ + Pyridoxine phosphate  (cytosol_0)
   Genes: Lelliottia_amnigena_S3_bc3__testmultiplegenomes.RAST.CDS.1250

2. Pyridoxine 5-phosphate:oxygen oxidoreductase (deaminating), EC 1.4.3.5
   O2 + Pyridoxine phosphate → Pyridoxal phosphate + H2O2  (cytosol_0)
   Genes: Lelliottia_amnigena_S3_bc3__testmultiplegenomes.RAST.CDS.4486

3. pyridoxal-5'-phosphate phosphohydrolase, EC 3.1.3.74
   H2O + Pyridoxal phosphate → Phosphate + Pyridoxal  (cytosol_0)
   Genes: Lelliottia_amnigena_S3_bc3__testmultiplegenomes.RAST.CDS.3786 or (Lelliottia_amnigena_S3_bc3__testmultiplegenomes.RAST.CDS.2316 or Lelliottia_amnigena_S3_bc3__testmultiplegenomes.RAST.CDS.2581) or Lelliottia_amnigena_S3_bc3__testmultiplegenomes.RAST.CDS.3505

4. Pyridoxine:NADP+ 4-oxidoreductase, EC 1.1.1.65
   NADP + Pyridoxol ⇌ NADPH + H+ + Pyridoxal  (cytosol_0)
   Genes: Lelliottia_amnigena_S3_bc3__testmultiplegenomes.RAST.CDS.4557

5. ATP:pyridoxal 5'-phosphotransferase, EC 2.7.1.35
   ATP + Pyridoxal → ADP + Pyridoxal phosphate + H+  (cytosol_0)
   Genes: Lelliottia_amnigena_S3_bc3__testmultiplegenomes.RAST.CDS.1132 or Lelliottia_amnigena_S3_bc3__testmultiplegenomes.RAST.CDS.4488

6. D-erythrose 4-phosphate:NAD+ oxidoreductase, EC 1.2.1.72
   H2O + NAD + D-Erythrose4-phosphate → NADH + 2 H+ + 4-Phosphoerythronate  (cytosol_0)
   Genes: Lelliottia_amnigena_S3_bc3__testmultiplegenomes.RAST.CDS.1626

7. 4-phospho-D-erythronate:NAD+ 2-oxidoreductase, EC 1.1.1.290
   NAD + 4-Phosphoerythronate ⇌ NADH + H+ + 2-Oxo-3-hydroxy-4-phosphobutanoate  (cytosol_0)
   Genes: Lelliottia_amnigena_S3_bc3__testmultiplegenomes.RAST.CDS.1075

8. O-Phospho-4-hydroxy-L-threonine:2-oxoglutarate aminotransferase, EC 2.6.1.52
   2-Oxoglutarate + 4-(Phosphonooxy)-threonine ⇌ L-Glutamate + 2-Oxo-3-hydroxy-4-phosphobutanoate  (cytosol_0)
   Genes: Lelliottia_amnigena_S3_bc3__testmultiplegenomes.RAST.CDS.4032

9. NAD-dependent threonine 4-phosphate dehydrogenase, EC 1.1.1.262
   NAD + 4-(Phosphonooxy)-threonine ⇌ NADH + H+ + 2-Amino-3-oxo-4-phosphonooxybutyrate  (cytosol_0)
   Genes: Lelliottia_amnigena_S3_bc3__testmultiplegenomes.RAST.CDS.3208

10. O-Phospho-4-hydroxy-L-threonine phospho-lyase (adding water), EC 4.2.3.1
   H2O + 4-(Phosphonooxy)-threonine → Phosphate + 4-Hydroxy-L-threonine  (cytosol_0)
   Genes: Lelliottia_amnigena_S3_bc3__testmultiplegenomes.RAST.CDS.3171

11. ATP pyridoxine 5 phosphotransferase, EC 2.7.1.-, 2.7.1.35
   ATP + Pyridoxol → ADP + H+ + Pyridoxine phosphate  (cytosol_0)
   Genes: Lelliottia_amnigena_S3_bc3__testmultiplegenomes.RAST.CDS.4488 or Lelliottia_amnigena_S3_bc3__testmultiplegenomes.RAST.CDS.1132

12. ATP:pyridoxal 5'-phosphotransferase, EC 2.7.1.35
   ATP + PM → ADP + H+ + Pyridoxamine phosphate  (cytosol_0)
   Genes: Lelliottia_amnigena_S3_bc3__testmultiplegenomes.RAST.CDS.1132 or Lelliottia_amnigena_S3_bc3__testmultiplegenomes.RAST.CDS.4488

13. Pyridoxamine-5'-phosphate:oxygen oxidoreductase (deaminating), EC 1.4.3.5
   H2O + O2 + Pyridoxamine phosphate → NH3 + Pyridoxal phosphate + H2O2  (cytosol_0)
   Genes: Lelliottia_amnigena_S3_bc3__testmultiplegenomes.RAST.CDS.4486

Subsystem: Vitamin B6 metabolism